# Protein biosynthesis > ribosome biogenesis > small ribosomal subunit (SSU) > SSU proteome > component RPS14

Organism: Secale cereale
Source: MapMan bin assignment (PLAZA 5.0)

Genes assigned to this bin (5):
- GWHGASIY008724
- GWHGASIY029071
- GWHGASIY029075
- GWHGASIY031144
- GWHGASIY031289

Identifier: 17.1.3.1.15
Parent bin: Protein biosynthesis > ribosome biogenesis > small ribosomal subunit (SSU) > SSU proteome
